Organism: Fragaria vesca
Source: MapMan bin assignment (PLAZA 5.0)

Genes assigned to this bin (1):
- FvH4_2g08380

MapMan bin: Nucleotide metabolism > pyrimidines > catabolism > pseudouridine catabolic pathway > pseudouridine kinase (PUKI)
Identifier: 6.2.4.7.1
Parent bin: Nucleotide metabolism > pyrimidines > catabolism > pseudouridine catabolic pathway
